# Multi-process regulation > phosphatidylinositol and inositol phosphate system > degradation

Organism: Oryza alta
Source: MapMan bin assignment (PLAZA 5.0)

Multi-process regulation > phosphatidylinositol and inositol phosphate system > degradation > myo-inositol-1-phosphate phosphatase (2):
- GWHGAZTO025242
- GWHGAZTO075262

Multi-process regulation > phosphatidylinositol and inositol phosphate system > degradation > inositol-phosphate monophosphatase (IMPL) (1):
GWHGAZTO068475

Multi-process regulation > phosphatidylinositol and inositol phosphate system > degradation > inositol-polyphosphate 1-phosphatase (SAL) (4):
GWHGAZTO014380, GWHGAZTO014381, GWHGAZTO065867, GWHGAZTO065868

Multi-process regulation > phosphatidylinositol and inositol phosphate system > degradation > 5-phosphatase activities (38):
GWHGAZTO000607, GWHGAZTO004726, GWHGAZTO005638, GWHGAZTO008614, GWHGAZTO018461, GWHGAZTO020821, GWHGAZTO022224, GWHGAZTO022999, GWHGAZTO025583, GWHGAZTO025869, GWHGAZTO027083, GWHGAZTO032437, GWHGAZTO035477, GWHGAZTO035910, GWHGAZTO037582, GWHGAZTO040909, GWHGAZTO042280, GWHGAZTO048557, GWHGAZTO049394, GWHGAZTO051212, GWHGAZTO052149, GWHGAZTO053552, GWHGAZTO057097, GWHGAZTO057972, GWHGAZTO060929,
GWHGAZTO070025, GWHGAZTO072446, GWHGAZTO075816, GWHGAZTO076960, GWHGAZTO084388, GWHGAZTO084852, GWHGAZTO086428, GWHGAZTO089929, GWHGAZTO095144, GWHGAZTO096000, GWHGAZTO097638, GWHGAZTO098571, GWHGAZTO099248

Multi-process regulation > phosphatidylinositol and inositol phosphate system > degradation > phosphoinositide 3-phosphatase (PTEN) (3):
- GWHGAZTO014497
- GWHGAZTO014500
- GWHGAZTO066381

Multi-process regulation > phosphatidylinositol and inositol phosphate system > degradation > phosphatidylinositol 3-phosphate phosphatase (MTM) (2):
GWHGAZTO049739, GWHGAZTO096315

Multi-process regulation > phosphatidylinositol and inositol phosphate system > degradation > SAC phosphoinositide phosphatase activities (18):
- GWHGAZTO063577
- GWHGAZTO021125
- GWHGAZTO070631
- GWHGAZTO072743
- GWHGAZTO023497
- GWHGAZTO093292
- GWHGAZTO046361
- GWHGAZTO000806
- GWHGAZTO001921
- GWHGAZTO086190
- GWHGAZTO023496
- GWHGAZTO002544
- GWHGAZTO018996
- GWHGAZTO001920
- GWHGAZTO011461
- GWHGAZTO022450
- GWHGAZTO055007
- GWHGAZTO037323

Multi-process regulation > phosphatidylinositol and inositol phosphate system > degradation > phosphatidylinositol phospholipase C (PI-PLC) (9):
GWHGAZTO001914, GWHGAZTO015460, GWHGAZTO023488, GWHGAZTO023489, GWHGAZTO032551, GWHGAZTO067355, GWHGAZTO081358, GWHGAZTO081599, GWHGAZTO093193

Identifier: 27.5.2
Parent bin: Multi-process regulation > phosphatidylinositol and inositol phosphate system
Child terms with annotated genes: Multi-process regulation > phosphatidylinositol and inositol phosphate system > degradation > myo-inositol-1-phosphate phosphatase (2); Multi-process regulation > phosphatidylinositol and inositol phosphate system > degradation > inositol-phosphate monophosphatase (IMPL) (1); Multi-process regulation > phosphatidylinositol and inositol phosphate system > degradation > inositol-polyphosphate 1-phosphatase (SAL) (4); Multi-process regulation > phosphatidylinositol and inositol phosphate system > degradation > 5-phosphatase activities (38); Multi-process regulation > phosphatidylinositol and inositol phosphate system > degradation > phosphoinositide 3-phosphatase (PTEN) (3); Multi-process regulation > phosphatidylinositol and inositol phosphate system > degradation > phosphatidylinositol 3-phosphate phosphatase (MTM) (2); Multi-process regulation > phosphatidylinositol and inositol phosphate system > degradation > SAC phosphoinositide phosphatase activities (18); Multi-process regulation > phosphatidylinositol and inositol phosphate system > degradation > phosphatidylinositol phospholipase C (PI-PLC) (9)
